# Teichoic acid biosynthesis - Paraglaciecola psychrophila
KEGG pathway gps00552
Organism: Paraglaciecola psychrophila (Prokaryotes > Bacteria > other Gammaproteobacteria > Paraglaciecola)
Derived from the reference map by orthology, which does not show that the pathway is active here.
Class: Metabolism > Glycan biosynthesis and metabolism

Reactions
di-trans,poly-cis-Undecaprenyl diphosphate => di-trans,poly-cis-Undecaprenyl phosphate. di-trans,poly-cis-Undecaprenyl diphosphate + H2O <=> di-trans,poly-cis-Undecaprenyl phosphate + Orthophosphate (R05627, EC 3.6.1.27). Catalysed by undecaprenyl-diphosphatase: C427_1012; undecaprenyl-diphosphatase: C427_5250.
UDP-N-acetyl-D-glucosamine + di-trans,poly-cis-Undecaprenyl phosphate => N-Acetyl-alpha-D-glucosaminyl-diphospho-ditrans,octacis-undecaprenol. UDP-N-acetyl-D-glucosamine + di-trans,poly-cis-Undecaprenyl phosphate <=> N-Acetyl-alpha-D-glucosaminyl-diphospho-ditrans,octacis-undecaprenol + UMP (R12859, EC 2.7.8.33). Catalysed by UDP-GlcNAc:undecaprenyl-phosphate/decaprenyl-phosphate GlcNAc-1-phosphate transferase: C427_1649.
